Target: Zfp729a
Organism: Mus musculus (translated from human by orthology)
Identifier: Q4QQP3

Regulation collected from pathway and interaction resources:
Hipk3 (Homeodomain-interacting protein kinase 3) acts on Zfp729a [HPRD, PhosphoPoint, SPIKE; PMID 15231748]
E2f6 (Transcription factor E2F6) induces transcription of Zfp729a [HTRI, HTRIdb, DoRothEA confidence D; PMID 12909625]
Transcription factors without a cited paper, each regulates transcription of Zfp729a: Stat1 [KEGG, PAZAR, DoRothEA confidence A]
Binding partners, no direction known: Smad7 [HPRD, SPIKE; PMID 15231748]